Organism: Schaalia canis. Proteins placed by automatic annotation (unreviewed entries).

Sub-pathway: UDP from UMP (UMPK route)
Step 1 of 1: UMP kinase (EC 2.7.4.22). Genes: pyrH (EII11_07025, A0A3P1SDN3)
  UMP + ATP = UDP + ADP [RHEA:24400]

Pathway: CTP biosynthesis via de novo pathway (pyrimidine metabolism) in Schaalia canis.
